A KEGG organism pathway
Organism: Hymenobacter psoromatis (Prokaryotes > Bacteria > Bacteroidota > Hymenobacter)
The steps and any description are KEGG's general ones. This genome's genes are matched to them by orthology.

## Reaction sequence 1
Step 1: L-Glutamate => L-Glutamyl-tRNA(Glu). tRNA(Glu) + L-Glutamate + ATP <=> L-Glutamyl-tRNA(Glu) + Diphosphate + AMP (R05578, EC 6.1.1.17). Catalysed by glutamyl-tRNA synthetase: A0257_14380.
Step 2: L-Glutamyl-tRNA(Glu) => (S)-4-Amino-5-oxopentanoate. L-Glutamyl-tRNA(Glu) + NADPH + H+ <=> (S)-4-Amino-5-oxopentanoate + tRNA(Glu) + NADP+ (R04109, EC 1.2.1.70). Catalysed by glutamyl-tRNA reductase: A0257_14810.
Step 3: (S)-4-Amino-5-oxopentanoate => 5-Aminolevulinate. 5-Aminolevulinate <=> (S)-4-Amino-5-oxopentanoate (R02272, EC 5.4.3.8). Catalysed by glutamate-1-semialdehyde 2,1-aminomutase: A0257_01070, A0257_12530.
Step 4: 5-Aminolevulinate => Porphobilinogen. 2 5-Aminolevulinate <=> Porphobilinogen + 2 H2O (R00036, EC 4.2.1.24). Catalysed by porphobilinogen synthase: A0257_14690.
Step 5: Porphobilinogen => Hydroxymethylbilane. 4 Porphobilinogen + H2O <=> Hydroxymethylbilane + 4 Ammonia (R00084, EC 2.5.1.61). Catalysed by hydroxymethylbilane synthase: A0257_16825.
Step 6: Hydroxymethylbilane => Uroporphyrinogen III. Hydroxymethylbilane <=> Uroporphyrinogen III + H2O (R03165, EC 4.2.1.75). Catalysed by uroporphyrinogen-III synthase: A0257_12045.
Step 7: Uroporphyrinogen III => Coproporphyrinogen III. Uroporphyrinogen III <=> Coproporphyrinogen III + 4 CO2 (R03197, EC 4.1.1.37). Catalysed by uroporphyrinogen decarboxylase: hemE (A0257_06280).
Step 8: Coproporphyrinogen III => Protoporphyrinogen IX. Coproporphyrinogen III + Oxygen <=> Protoporphyrinogen IX + 2 CO2 + 2 H2O (R03220, EC 1.3.3.3). Catalysed by coproporphyrinogen III oxidase: A0257_03225.
Step 9: Protoporphyrinogen IX => Protoporphyrin. Protoporphyrinogen IX + 3 Oxygen <=> Protoporphyrin + 3 Hydrogen peroxide (R03222, EC 1.3.3.4). Catalysed by protoporphyrinogen/coproporphyrinogen III oxidase: A0257_00770.
Step 10: Protoporphyrin => Heme. Protoporphyrin + Fe2+ <=> Heme + 2 H+ (R00310, EC 4.98.1.1). Catalysed by protoporphyrin/coproporphyrin ferrochelatase: A0257_19130.

## Reaction sequence 2 (genes listed for only part of it)
Step 1: L-Glutamyl-tRNA(Glu) => (S)-4-Amino-5-oxopentanoate. Reaction R04109 (A0257_14810), as in step 2 of reaction sequence 1.
Step 2: (S)-4-Amino-5-oxopentanoate => 5-Aminolevulinate. Reaction R02272 (A0257_01070, A0257_12530), as in step 3 of reaction sequence 1.
Step 3: 5-Aminolevulinate => Porphobilinogen. Reaction R00036 (A0257_14690), as in step 4 of reaction sequence 1.
Step 4: Porphobilinogen => Hydroxymethylbilane. Reaction R00084 (A0257_16825), as in step 5 of reaction sequence 1.
Step 5: Hydroxymethylbilane => Uroporphyrinogen III. Reaction R03165 (A0257_12045), as in step 6 of reaction sequence 1.
Step 6: Uroporphyrinogen III => Coproporphyrinogen III. Reaction R03197 (hemE), as in step 7 of reaction sequence 1.
Step 7: Coproporphyrinogen III => Coproporphyrin III. Coproporphyrinogen III + 3 Oxygen <=> Coproporphyrin III + 3 Hydrogen peroxide (R04178, EC 1.3.3.15). Catalysed by protoporphyrinogen/coproporphyrinogen III oxidase: A0257_00770.
Step 8: Coproporphyrin III => Fe-coproporphyrin III. Fe-coproporphyrin III + 2 H+ <=> Coproporphyrin III + Fe2+ (R11329, EC 4.99.1.9). Catalysed by protoporphyrin/coproporphyrin ferrochelatase: A0257_19130.
Step 9: Fe-coproporphyrin III => Heme. Reaction R11522. No gene is listed for this step.

## Further reactions
  Cob(II)yrinate a,c diamide => Adenosyl cobyrinate a,c diamide. 2 ATP + 2 Cob(II)yrinate a,c diamide + [Reduced NADPH---hemoprotein reductase] <=> 2 Triphosphate + 2 Adenosyl cobyrinate a,c diamide + [Oxidized NADPH---hemoprotein reductase] (R12184, EC 2.5.1.17). Catalysed by cob(I)alamin adenosyltransferase: A0257_09890.
  Cob(I)yrinate a,c diamide => Adenosyl cobyrinate a,c diamide. Cob(I)yrinate a,c diamide + ATP <=> Adenosyl cobyrinate a,c diamide + Triphosphate (R05220, EC 2.5.1.17). Catalysed by cob(I)alamin adenosyltransferase: A0257_09890.
  Uroporphyrinogen I => Coproporphyrinogen I. Uroporphyrinogen I <=> Coproporphyrinogen I + 4 CO2 (R04972, EC 4.1.1.37). Catalysed by uroporphyrinogen decarboxylase: hemE.
  Protoporphyrin => Magnesium protoporphyrin. ATP + Protoporphyrin + Magnesium cation + H2O <=> ADP + Orthophosphate + Magnesium protoporphyrin + 2 H+ (R03877, EC 6.6.1.1). Catalysed by magnesium chelatase subunit I: A0257_02470.
  Bilirubin beta-diglucuronide => D-Urobilinogen. Bilirubin beta-diglucuronide + 2 H2O + 3 Reduced acceptor <=> D-Urobilinogen + 2 D-Glucuronate + 3 Acceptor (R04979, EC 3.2.1.31). Catalysed by beta-glucuronidase: A0257_09420.
  Heme => Heme O. Heme + H2O + trans,trans-Farnesyl diphosphate <=> Heme O + Diphosphate (R07411, EC 2.5.1.141). Catalysed by heme o synthase: A0257_17550.
  Cob(I)alamin => Cobamide coenzyme. ATP + Cob(I)alamin <=> Triphosphate + Cobamide coenzyme (R01492, EC 2.5.1.17). Catalysed by cob(I)alamin adenosyltransferase: A0257_09890.
  Cobinamide => Adenosyl cobinamide. ATP + Cobinamide <=> Triphosphate + Adenosyl cobinamide (R07268, EC 2.5.1.17). Catalysed by cob(I)alamin adenosyltransferase: A0257_09890.

The pathway described above: Porphyrin metabolism - Hymenobacter psoromatis
KEGG pathway hyp00860
Class: Metabolism > Metabolism of cofactors and vitamins

Porphyrins are a group of chemical compounds with the backbone ring structure consisting of four linked pyrrole units. Metal complexes of porphyrins, as well as those of corrinoids with the one-carbon shorter ring structure, play important biological roles. They include iron-containing heme, magnesium-containing chlorophyll, nickel-containing coenzyme F430 and cobalt-containing cobamide (such as vitamin B12 coenzyme) as shown in this map.

## Modules complete in this genome
  Heme biosynthesis, plants and bacteria, glutamate => heme (M00121)
